Phenylacetate degradation in Rhodobacter ferrooxidans

Class: Aromatic compound metabolism. Proteins placed by automatic annotation (unreviewed entries).

Member: phenylacetate--CoA ligase (EC 6.2.1.30). Genes: Rsw2DRAFT_0880 (C8RYK2)
  2-phenylacetate + ATP + CoA = phenylacetyl-CoA + AMP + diphosphate [RHEA:20956]
